# Ascorbate and aldarate metabolism - Crassaminicella profunda
KEGG pathway cprf00053
Organism: Crassaminicella profunda (Prokaryotes > Bacteria > Clostridia > Crassaminicella)
Genes are placed on KEGG's reference pathway by orthology. The organism may not use every step.
Class: Metabolism > Carbohydrate metabolism

[Reactions]
  L-Lyxonate => 2-Dehydro-3-deoxy-L-arabinonate. L-Lyxonate <=> 2-Dehydro-3-deoxy-L-arabinonate + H2O (R12761, EC 4.2.1.176). Catalysed by L-lyxonate dehydratase: K7H06_02625.
